Pathway: Insect hormone biosynthesis - Bombus pascuorum (common carder bee)
KEGG pathway bpas00981
Organism: Bombus pascuorum (common carder bee) (Eukaryotes > Animals > Insects > Hymenoptera)
The steps and any description are KEGG's general ones. This genome's genes are matched to them by orthology.
Class: Metabolism > Metabolism of terpenoids and polyketides

Juvenile hormone biosynthesis, insects, farnesyl-PP => juvenile hormone III (module M01047, complete in this genome):
(1) trans,trans-Farnesyl diphosphate => (2E,6E)-Farnesol. trans,trans-Farnesyl diphosphate + 2 H2O <=> (2E,6E)-Farnesol + 2 Orthophosphate (R08144, EC 3.1.3.-). Catalysed by farnesyl diphosphate phosphatase: 132913901.
(2) (2E,6E)-Farnesol => 2-trans,6-trans-Farnesal. (2E,6E)-Farnesol + NADP+ <=> 2-trans,6-trans-Farnesal + NADPH + H+ (R03264, EC 1.1.1.216). Catalysed by NADP+-dependent farnesol dehydrogenase: 132907040, 132907045, 132907053, 132912183, 132915416, 132915425.
(3) 2-trans,6-trans-Farnesal => Farnesoic acid. 2-trans,6-trans-Farnesal + NAD+ + H2O <=> Farnesoic acid + NADH + H+ (R08146, EC 1.2.1.3). Catalysed by aldehyde dehydrogenase (NAD+): Aldh (132913967), 132915475.
(4) Farnesoic acid => Methyl farnesoate. Farnesoic acid + S-Adenosyl-L-methionine <=> Methyl farnesoate + S-Adenosyl-L-homocysteine (R08147, EC 2.1.1.325). Catalysed by juvenile hormone-III synthase: jhamt (132910067).
(5) Methyl farnesoate => Juvenile hormone III. Methyl farnesoate + [Reduced NADPH---hemoprotein reductase] + Oxygen <=> Juvenile hormone III + [Oxidized NADPH---hemoprotein reductase] + H2O (R08148, EC 1.14.14.127). Catalysed by methyl farnesoate epoxidase / farnesoate epoxidase: 132916590.
(6) From the product of step 3: Farnesoic acid => Juvenile hormone III acid. Farnesoic acid + [Reduced NADPH---hemoprotein reductase] + Oxygen <=> Juvenile hormone III acid + [Oxidized NADPH---hemoprotein reductase] + H2O (R10925, EC 1.14.14.128). Catalysed by methyl farnesoate epoxidase / farnesoate epoxidase: 132916590.
(7) Juvenile hormone III acid => Juvenile hormone III. Juvenile hormone III acid + S-Adenosyl-L-methionine <=> Juvenile hormone III + S-Adenosyl-L-homocysteine (R08151, EC 2.1.1.325). Catalysed by juvenile hormone-III synthase: jhamt.

Molting hormone biosynthesis, insects, 2,22,25-trideoxyecdysone => ecdysone => 20-hydroxyecdysone (module M01013, complete in this genome):
(1) 2,22,25-Trideoxyecdysone <=> 2,22-Dideoxyecdysone (R08133, EC 1.14.-.-). Catalysed by ecdysteroid 25-hydroxylase: phtm (132911182).
(2) 2,22-Dideoxyecdysone => 2-Deoxyecdysone. 2,22-Dideoxyecdysone + Oxygen + 2 Reduced adrenal ferredoxin + 2 H+ <=> 2-Deoxyecdysone + 2 Oxidized adrenal ferredoxin + H2O (R08134, EC 1.14.15.44). Catalysed by 3-dehydro-2,22-dideoxyecdysone 22-hydroxylase: dib (132911155).
(3) 2-Deoxyecdysone <=> Ecdysone (R08135, EC 1.14.-.-). Catalysed by ecdysteroid 2-hydroxylase: sad (132904878).
(4) Ecdysone => 20-Hydroxyecdysone. Ecdysone + Reduced acceptor + Oxygen <=> 20-Hydroxyecdysone + Acceptor + H2O (R02374, EC 1.14.99.22). Catalysed by ecdysone 20-monooxygenase: shd (132912708).

Further reactions:
- Juvenile hormone III => Juvenile hormone III acid. Juvenile hormone III + H2O <=> Juvenile hormone III acid + Methanol (R08149, EC 3.1.1.59). Catalysed by juvenile-hormone esterase: 132905321, 132905322, 132914427.
- Juvenile hormone III acid => (10S)-Juvenile hormone III acid diol. Juvenile hormone III acid + H2O <=> (10S)-Juvenile hormone III acid diol (R08152). Catalysed by juvenile hormone epoxide hydrolase: 132906272.
- Juvenile hormone III => (10S)-Juvenile hormone III diol. Juvenile hormone III + H2O <=> (10S)-Juvenile hormone III diol (R08153). Catalysed by juvenile hormone epoxide hydrolase: 132906272.
- (10S)-Juvenile hormone III diol => (10S)-Juvenile hormone III acid diol. (10S)-Juvenile hormone III diol + H2O <=> (10S)-Juvenile hormone III acid diol + Methanol (R08150, EC 3.1.1.59). Catalysed by juvenile-hormone esterase: 132905321, 132905322, 132914427.
- 20-Hydroxyecdysone <=> 20,26-Dihydroxyecdysone (R08143, EC 1.14.-.-). Catalysed by 26-hydroxylase: Cyp18a1 (132911181).
- Cholesterol => 7-Dehydrocholesterol. Cholesterol + Oxygen + NADH + H+ <=> 7-Dehydrocholesterol + NAD+ + 2 H2O (R11007, EC 1.14.19.21). Catalysed by cholesterol 7-desaturase: nvd (132913080).
- 7-Dehydrocholesterol <=> 14alpha-Hydroxy-5beta-cholest-7-ene-3,6-dione (R08132). Catalysed by cytochrome P450 family 307 subfamily A: 132913828.
- 14alpha-Hydroxy-5beta-cholest-7-ene-3,6-dione <=> 2,22-Dideoxy-3-dehydroecdysone (R08136, EC 1.14.-.-). Catalysed by ecdysteroid 25-hydroxylase: phtm.
- 2,22-Dideoxy-3-dehydroecdysone => 3-Dehydro-2-deoxyecdysone. 2,22-Dideoxy-3-dehydroecdysone + Oxygen + 2 Reduced adrenal ferredoxin + 2 H+ <=> 3-Dehydro-2-deoxyecdysone + 2 Oxidized adrenal ferredoxin + H2O (R08138, EC 1.14.15.44). Catalysed by 3-dehydro-2,22-dideoxyecdysone 22-hydroxylase: dib.
- 3-Dehydro-2-deoxyecdysone <=> 3-Dehydroecdysone (R08139, EC 1.14.-.-). Catalysed by ecdysteroid 2-hydroxylase: sad.
- Cholesterol => 7-Dehydrocholesterol. Cholesterol + Oxygen + NADPH + H+ <=> 7-Dehydrocholesterol + NADP+ + 2 H2O (R11008, EC 1.14.19.21). Catalysed by cholesterol 7-desaturase: nvd.

Modules complete in this genome:
- Molting hormone biosynthesis, insects, 2,22,25-trideoxyecdysone => ecdysone => 20-hydroxyecdysone (M01013)
- Juvenile hormone biosynthesis, insects, farnesyl-PP => juvenile hormone III (M01047)
